NAD(+) biosynthesis in Delftia acidovorans SPH-1

Class: Cofactor biosynthesis. Proteins placed by automatic annotation (unreviewed entries).

Sub-pathway: NAD(+) from deamido-NAD(+) (L-Gln route)
Step 1 of 1: NAD(+) synthase (glutamine-hydrolyzing) (EC 6.3.5.1). Genes: nadE (Daci_4875, A9BMF9), nadE (Daci_5607, A9BXG0)
  deamido-NAD(+) + L-glutamine + ATP + H2O = L-glutamate + AMP + diphosphate + NAD(+) + H(+) [RHEA:24384]

Sub-pathway: iminoaspartate from L-aspartate (dehydrogenase route)
Step 1 of 1: aspartate dehydrogenase (EC 1.4.1.21). Genes: nadX (Daci_0952, A9BRN1)
  L-aspartate + NADP(+) + H2O = oxaloacetate + NH4(+) + NADPH + H(+) [RHEA:11784]
  L-aspartate + NAD(+) + H2O = oxaloacetate + NH4(+) + NADH + H(+) [RHEA:11788]

Sub-pathway: iminoaspartate from L-aspartate (oxidase route)
Step 1 of 1: L-aspartate oxidase (EC 1.4.3.16). Genes: Daci_2149 (A9BVC5)
  L-aspartate + O2 = iminosuccinate + H2O2 [RHEA:25876]

Sub-pathway: nicotinate D-ribonucleotide from nicotinate
Step 1 of 1: nicotinate phosphoribosyltransferase (EC 6.3.4.21). Genes: pncB (Daci_4740, A9BM24), pncB (Daci_5606, A9BXF9)
  5-phospho-alpha-D-ribose 1-diphosphate + nicotinate + ATP + H2O = nicotinate beta-D-ribonucleotide + ADP + phosphate + diphosphate [RHEA:36163]

Sub-pathway: quinolinate from L-kynurenine
Step 2 of 3: kynureninase (EC 3.7.1.3). Genes: kynU (Daci_2164, A9BVE0)
  L-kynurenine + H2O = anthranilate + L-alanine + H(+) [RHEA:16813]
  3-hydroxy-L-kynurenine + H2O = 3-hydroxyanthranilate + L-alanine + H(+) [RHEA:25143]

Sub-pathway: nicotinate D-ribonucleotide from quinolinate
Step 1 of 1: nicotinate-nucleotide diphosphorylase (carboxylating) (EC 2.4.2.19). Genes: Daci_1541 (A9BUS7)
  nicotinate beta-D-ribonucleotide + CO2 + diphosphate = quinolinate + 5-phospho-alpha-D-ribose 1-diphosphate + 2 H(+) [RHEA:12733]

Not placed at a step:
Other members. Genes: Daci_2150 (A9BVC6)
